RNA biosynthesis > RNA polymerase III-dependent transcription > regulatory protein (MAF1)
Gossypium hirsutum, MapMan bin assignment (PLAZA 5.0)

Identifier: 15.4.7
Parent bin: RNA biosynthesis > RNA polymerase III-dependent transcription

Genes assigned to this bin (4):
Gohir.A12G057400, Gohir.D12G057200, Gohir.A07G173000, Gohir.D07G180500
